Pathway: Galactose metabolism - Nitrosopumilus cobalaminigenes
KEGG pathway ncl00052
Organism: Nitrosopumilus cobalaminigenes (Prokaryotes > Archaea > Nitrososphaerota > Nitrosopumilus)
The steps and any description are KEGG's general ones. This genome's genes are matched to them by orthology.
Class: Metabolism > Carbohydrate metabolism

[Galactose degradation, Leloir pathway, galactose => alpha-D-glucose-1P (module M00632, partly present)]
(1) D-Galactose => alpha-D-Galactose. Reaction R10619. No gene is listed for this step.
(2) alpha-D-Galactose => alpha-D-Galactose 1-phosphate. Reaction R01092. No gene is listed for this step.
(3) alpha-D-Galactose 1-phosphate + UDP-glucose <=> UDP-alpha-D-galactose + D-Glucose 1-phosphate. UDP-glucose + alpha-D-Galactose 1-phosphate <=> D-Glucose 1-phosphate + UDP-alpha-D-galactose (R00955, EC 2.7.7.12). Catalysed by UDPglucose--hexose-1-phosphate uridylyltransferase: C5F47_02760.
(4) UDP-alpha-D-galactose <=> UDP-glucose. UDP-glucose <=> UDP-alpha-D-galactose (R00291, EC 5.1.3.2). Catalysed by UDP-glucose 4-epimerase: C5F47_00650, C5F47_00810.

[Further reactions]
* D-Glucose 1-phosphate <=> alpha-D-Glucose 6-phosphate (R00959, EC 5.4.2.2). Catalysed by phosphomannomutase / phosphoglucomutase: glmM (C5F47_01110).
